Organism: Acinetobacter dispersus. Proteins placed by automatic annotation (unreviewed entries).

Sub-pathway: GMP from XMP (L-Gln route)
Step 1 of 1: GMP synthase (glutamine-hydrolyzing) (EC 6.3.5.2). Genes: guaA (F904_01368, N9MM56)
  XMP + L-glutamine + ATP + H2O = GMP + L-glutamate + AMP + diphosphate + 2 H(+) [RHEA:11680]

Pathway: GMP biosynthesis (purine metabolism) in Acinetobacter dispersus.
